AMP biosynthesis via de novo pathway in Panicum miliaceum

Class: Purine metabolism. Proteins placed by automatic annotation (unreviewed entries).

Sub-pathway: AMP from IMP
Step 1 of 2: adenylosuccinate synthase (EC 6.3.4.4). Genes: PURA (C2845_PM18G00660, A0A3L6PH44), PURA (C2845_PM17G01790, A0A3L6Q605), PURA (C2845_PM02G01690, A0A3L6S8S3), PURA (C2845_PM02G35960, A0A3L6SD05), PURA (C2845_PM01G31440, A0A3L6THA7), PURA (C2845_PM01G04710, A0A3L6TTA2)
  IMP + L-aspartate + GTP = N(6)-(1,2-dicarboxyethyl)-AMP + GDP + phosphate + 2 H(+) [RHEA:15753]
Step 2 of 2: adenylosuccinate lyase (EC 4.3.2.2). Genes: C2845_PM02G27950 (A0A3L6SEA3), C2845_PM01G13220 (A0A3L6TSM5)
  N(6)-(1,2-dicarboxyethyl)-AMP = fumarate + AMP [RHEA:16853]
  (2S)-2-[5-amino-1-(5-phospho-beta-D-ribosyl)imidazole-4-carboxamido]succinate = 5-amino-1-(5-phospho-beta-D-ribosyl)imidazole-4-carboxamide + fumarate [RHEA:23920]
